Organism: Zostera marina
Source: MapMan bin assignment (PLAZA 5.0)

Component (1):
Zosma01g36720

Component ATG2 (2):
Zosma02g06730 Zosma692g00010

Component ATG18 (5):
Zosma06g22110, Zosma01g20390, Zosma03g31800, Zosma03g12480, Zosma01g11850

MapMan bin: Protein homeostasis > autophagy > phagophore expansion > membrane shuttling > ATG9-2-18 membrane-recruiting complex
Identifier: 19.3.3.5.1
Parent bin: Protein homeostasis > autophagy > phagophore expansion > membrane shuttling
Child terms with annotated genes: Protein homeostasis > autophagy > phagophore expansion > membrane shuttling > ATG9-2-18 membrane-recruiting complex > component ATG9 (1); Protein homeostasis > autophagy > phagophore expansion > membrane shuttling > ATG9-2-18 membrane-recruiting complex > component ATG2 (2); Protein homeostasis > autophagy > phagophore expansion > membrane shuttling > ATG9-2-18 membrane-recruiting complex > component ATG18 (5)
